MapMan bin: amino acid metabolism > synthesis > serine-glycine-cysteine group > glycine > serine glyoxylate aminotransferase;amino acid metabolism > synthesis > central amino acid metabolism > alanine > alanine-glyoxylate aminotransferase;PS
Species: Chlamydomonas reinhardtii
Database: MapMan bin assignment (MapMan 3, JGI v5.5)
Parent bin: amino acid metabolism > synthesis > serine-glycine-cysteine group > glycine > serine glyoxylate aminotransferase;amino acid metabolism > synthesis > central amino acid metabolism > alanine
Child terms with annotated genes: amino acid metabolism > synthesis > serine-glycine-cysteine group > glycine > serine glyoxylate aminotransferase;amino acid metabolism > synthesis > central amino acid metabolism > alanine > alanine-glyoxylate aminotransferase;PS > photorespiration (2)

amino acid metabolism > synthesis > serine-glycine-cysteine group > glycine > serine glyoxylate aminotransferase;amino acid metabolism > synthesis > central amino acid metabolism > alanine > alanine-glyoxylate aminotransferase;PS > photorespiration (2):
CHLRE_01g005150v5, CHLRE_06g294650v5
